Coenzyme metabolism > prenylquinone biosynthesis
Digitaria exilis, MapMan bin assignment (PLAZA 5.0)

Identifier: 7.8
Parent bin: Coenzyme metabolism
Child terms with annotated genes: Coenzyme metabolism > prenylquinone biosynthesis > 4-hydroxybenzoate biosynthesis (9); Coenzyme metabolism > prenylquinone biosynthesis > solanesyl diphosphate synthase activities (8); Coenzyme metabolism > prenylquinone biosynthesis > ubiquinone biosynthesis (12); Coenzyme metabolism > prenylquinone biosynthesis > plastoquinone biosynthesis (6); Coenzyme metabolism > prenylquinone biosynthesis > accessory protein activities (7)

Coenzyme metabolism > prenylquinone biosynthesis > 4-hydroxybenzoate biosynthesis (9):
Dexi1A01G0006230, Dexi1A01G0024090, Dexi1B01G0005980, Dexi1B01G0023140, Dexi6A01G0009190, Dexi6A01G0015080, Dexi6A01G0015110, Dexi6B01G0007920, Dexi6B01G0013390

Coenzyme metabolism > prenylquinone biosynthesis > solanesyl diphosphate synthase activities (8):
- Dexi6B01G0006080
- Dexi3A01G0015380
- Dexi4A01G0020840
- Dexi6A01G0006600
- Dexi3B01G0015630
- Dexi3B01G0029120
- Dexi3A01G0028250
- Dexi4B01G0020250

Coenzyme metabolism > prenylquinone biosynthesis > ubiquinone biosynthesis (12):
Dexi1B01G0031190, Dexi4A01G0003740, Dexi4A01G0012740, Dexi4B01G0003860, Dexi4B01G0012800, Dexi4B01G0012810, Dexi8A01G0003150, Dexi9A01G0001410, Dexi9A01G0001730, Dexi9B01G0001320, Dexi9B01G0001640, DexiUA01G0027610

Coenzyme metabolism > prenylquinone biosynthesis > plastoquinone biosynthesis (6):
Dexi2A01G0031180 Dexi2B01G0030050 Dexi3A01G0035500 Dexi3B01G0037410 Dexi8A01G0017260 Dexi8B01G0015450

Coenzyme metabolism > prenylquinone biosynthesis > accessory protein activities (7):
Dexi9A01G0032990, Dexi7B01G0023480, Dexi9B01G0031780, Dexi7A01G0022770, DexiUA01G0012400, Dexi5B01G0014880, Dexi5A01G0014690
